Arginine biosynthesis - Chryseobacterium arthrosphaerae
KEGG pathway carh00220
Organism: Chryseobacterium arthrosphaerae (Prokaryotes > Bacteria > Bacteroidota > Chryseobacterium)
The steps and any description are KEGG's general ones. This genome's genes are matched to them by orthology.
Class: Metabolism > Amino acid metabolism

Arginine biosynthesis, glutamate => acetylcitrulline => arginine (module M00845, partly present)
1. L-Glutamate => N-Acetyl-L-glutamate. Reaction R00259. No gene is listed for this step.
2. N-Acetyl-L-glutamate => N-Acetyl-L-glutamate 5-phosphate. ATP + N-Acetyl-L-glutamate <=> ADP + N-Acetyl-L-glutamate 5-phosphate (R02649, EC 2.7.2.8). Catalysed by acetylglutamate kinase: argB (EGY05_05925).
3. N-Acetyl-L-glutamate 5-phosphate => N-Acetyl-L-glutamate 5-semialdehyde. N-Acetyl-L-glutamate 5-semialdehyde + Orthophosphate + NADP+ <=> N-Acetyl-L-glutamate 5-phosphate + NADPH + H+ (R03443, EC 1.2.1.38). Catalysed by N-acetyl-gamma-glutamyl-phosphate reductase: EGY05_05910.
4. N-Acetyl-L-glutamate 5-semialdehyde => N-Acetylornithine. N-Acetylornithine + 2-Oxoglutarate <=> N-Acetyl-L-glutamate 5-semialdehyde + L-Glutamate (R02283, EC 2.6.1.11). Catalysed by acetylornithine/N-succinyldiaminopimelate aminotransferase: EGY05_05915, EGY05_16975.
5. N-Acetylornithine + Carbamoyl phosphate => N-Acetyl-L-citrulline. Reaction R07245. No gene is listed for this step.
6. N-Acetyl-L-citrulline => L-Citrulline. N-Acetyl-L-citrulline + H2O <=> Acetate + L-Citrulline (R09107, EC 3.5.1.16). Catalysed by acetylornithine deacetylase: EGY05_05930.
7. L-Citrulline + L-Aspartate => N-(L-Arginino)succinate. ATP + L-Citrulline + L-Aspartate <=> AMP + Diphosphate + N-(L-Arginino)succinate (R01954, EC 6.3.4.5). Catalysed by argininosuccinate synthase: EGY05_05905.
8. N-(L-Arginino)succinate => L-Arginine + Fumarate. N-(L-Arginino)succinate <=> Fumarate + L-Arginine (R01086, EC 4.3.2.1). Catalysed by argininosuccinate lyase: argH (EGY05_05935).

Ornithine-ammonia cycle (module M00978, partly present)
1. Ammonia => L-Glutamine. ATP + L-Glutamate + Ammonia <=> ADP + Orthophosphate + L-Glutamine (R00253, EC 6.3.1.2). Catalysed by glutamine synthetase: EGY05_22870.
2. L-Glutamine => Carbamoyl phosphate. 2 ATP + L-Glutamine + HCO3- + H2O <=> 2 ADP + Orthophosphate + L-Glutamate + Carbamoyl phosphate (R00575, EC 6.3.5.5). Catalysed by carbamoyl-phosphate synthase large subunit: EGY05_05955, EGY05_16390; carbamoyl-phosphate synthase small subunit: EGY05_05950.
3. Carbamoyl phosphate => L-Citrulline. Reaction R01398. No gene is listed for this step.
4. L-Citrulline => N-(L-Arginino)succinate. Reaction R01954 (EGY05_05905), as in step 7 of module M00845.
5. N-(L-Arginino)succinate => L-Arginine. Reaction R01086 (argH), as in step 8 of module M00845.
6. L-Arginine => CO2 + Ammonia. Reaction R13308. No gene is listed for this step.

Further reactions
- N-Acetylornithine => L-Ornithine. N-Acetylornithine + H2O <=> Acetate + L-Ornithine (R00669, EC 3.5.1.16). Catalysed by acetylornithine deacetylase: EGY05_05930.
- L-Arginine => L-Ornithine + Urea. L-Arginine + H2O <=> L-Ornithine + Urea (R00551, EC 3.5.3.1). Catalysed by arginase: EGY05_10585.
- L-Glutamate <=> Ammonia. L-Glutamate + NADP+ + H2O <=> 2-Oxoglutarate + Ammonia + NADPH + H+ (R00248, EC 1.4.1.4). Catalysed by glutamate dehydrogenase (NADP+): EGY05_22625.
- L-Glutamine => Ammonia. L-Glutamine + H2O <=> L-Glutamate + Ammonia (R00256, EC 3.5.1.2, 6.3.5.5). Catalysed by glutaminase: glsA (EGY05_14450); carbamoyl-phosphate synthase large subunit: EGY05_05955, EGY05_16390; carbamoyl-phosphate synthase small subunit: EGY05_05950.
- Urea => Ammonia + HCO3-. Urea + 2 H2O <=> HCO3- + 2 Ammonia (R13420, EC 3.5.1.5). Catalysed by urease subunit alpha: ureC (EGY05_14690); urease subunit beta: ureB (EGY05_14695); urease subunit gamma: ureA (EGY05_14700).
- 2-Oxoglutarate => L-Glutamate. L-Aspartate + 2-Oxoglutarate <=> Oxaloacetate + L-Glutamate (R00355, EC 2.6.1.1). Catalysed by aspartate aminotransferase: EGY05_07195, EGY05_09925, EGY05_17330.
